Receptor: Gpr182
Organism: Rattus norvegicus

Ligands in cell-cell communication lists:
Ccl28: listed by ConnectomeDB2025; inferred from the human pair; PMID 37554323
Cxcl10 (C-X-C motif chemokine 10): listed by ConnectomeDB2025; inferred from the human pair; PMID 33875597
Cxcl12: listed by ConnectomeDB2025; inferred from the human pair; PMID 33875597
Cxcl13: listed by ConnectomeDB2025; inferred from the human pair; PMID 33875597, 37554323
Cxcl17: listed by ConnectomeDB2025; inferred from the human pair
Cxcl9: listed by ConnectomeDB2025; inferred from the human pair; PMID 35013216
Gpr15lg (Protein GPR15LG): listed by ConnectomeDB2025; inferred from the human pair